One subsystem of EMBL GEMs Actinoplanes philippinensis DSM 43019, a genome-scale metabolic model of Actinoplanes philippinensis DSM 43019: 4 reactions and 5 genes.
The model file names no subsystems; reactions are grouped by the subsystem or pathway that their identifiers have in BiGG, VMH, KEGG or MetaCyc, so a group may be only a fragment of its pathway.

- Nicotinamide adenine dinucleotide + R R 2 3 Butanediol ⇌ H+ + Nicotinamide adenine dinucleotide - reduced + R Acetoin in the cytosol. R R  butanediol dehydrogenase (EC 1.1.1.4), encoded by WP_093621724.1.
- Nicotinamide adenine dinucleotide + R Acetoin → H+ + Nicotinamide adenine dinucleotide - reduced + Diacetyl in the cytosol. Acetoin dehydrogenase (EC 1.1.1.303), encoded by WP_093617525.1.
- Nicotinamide adenine dinucleotide phosphate + R Acetoin → H+ + Nicotinamide adenine dinucleotide phosphate - reduced + Diacetyl in the cytosol. Acetoin dehydrogenase, encoded by WP_093617525.1.
- CO2 + H2O ⇌ H+ + Bicarbonate in the cytosol. HCO3 equilibration reaction (EC 4.2.1.1), encoded by WP_093608731.1 or WP_093614465.1 or WP_093614641.1 (can also be spontaneous).

Genes: WP_093617525.1, WP_093621724.1, WP_093608731.1, WP_093614465.1, WP_093614641.1

Subsystem: Butanoate metabolism